Vitamin B6 metabolism in Dehalobacter sp. DCA
Subsystem of Path2Models BMID000000142248, a genome-scale metabolic model of Dehalobacter sp. DCA. It holds 3 reactions and 5 genes.
The model assigns no subsystems; reactions are grouped by the KEGG pathway of their KEGG reaction, so a group may be only a fragment of its pathway. Arrows are two-way because the pipeline did not curate directions.

- H2O + 4-(phosphonooxy)-L-threonine <-> 4-hydroxy-L-threonine + phosphate in the intracellular. O-Phospho-4-hydroxy-L-threonine phospho-lyase (adding water) (EC 4.2.3.1), encoded by DHBDCA_p372.
- 2-oxoglutarate + 4-(phosphonooxy)-L-threonine <-> (R)-3-hydroxy-2-oxo-4-(phosphonatoooxy)butanoate + L-glutamate in the intracellular. O-Phospho-4-hydroxy-L-threonine:2-oxoglutarate aminotransferase (EC 2.6.1.52), encoded by DHBDCA_p2028.
- H(+) + pyridoxal 5'-phosphate + 3 H2O + L-glutamate + phosphate <-> D-ribulose 5-phosphate(2-) + L-glutamine zwitterion + D-glyceraldehyde 3-phosphate in the intracellular. Pyridoxal 5-phosphate synthase (EC 4.3.3.6), encoded by DHBDCA_p8 or DHBDCA_p1741 or DHBDCA_p7.